One subsystem of AGORA2 Delftia acidovorans CCUG 15835, a genome-scale metabolic model of Delftia acidovorans CCUG 15835, version 2.01: 179 reactions and 119 genes.

1. Demand for ATP, Cytosolic
   ATP + H2O => ADP + H+ + phosphate  (cytosol)

2. DNA replication
   => DNA replication  (cytosol)
   Genes: (HMPREF9702_RS07640 or HMPREF9702_RS02195) and HMPREF9702_RS28900 and HMPREF9702_RS08535 and (HMPREF9702_RS16465 or WP_016447261.1) and HMPREF9702_RS08180 and HMPREF9702_RS03810 and HMPREF9702_RS08170 and HMPREF9702_RS19015 and (WP_016451499.1 or WP_016453714.1) and (WP_003454893.1 or HMPREF9702_RS17160) and HMPREF9702_RS16470 and unknown gene and HMPREF9702_RS03520 and unknown gene and (HMPREF9702_RS03715 or WP_016447583.1) and HMPREF9702_RS16760 and HMPREF9702_RS03510 and HMPREF9702_RS04450 and HMPREF9702_RS16235 and WP_016451496.1 and unknown gene and (WP_016454362.1 or HMPREF9702_RS17975) and HMPREF9702_RS16475

3. Protein biosynthesis
   => Protein biosynthesis  (cytosol)
   Genes: HMPREF9702_RS20940 and HMPREF9702_RS20895 and HMPREF9702_RS03845 and HMPREF9702_RS01755 and HMPREF9702_RS19605 and HMPREF9702_RS09120 and HMPREF9702_RS02560 and HMPREF9702_RS09125 and (WP_016449358.1 or HMPREF9702_RS17090) and (HMPREF9702_RS06745 or HMPREF9702_RS25345) and HMPREF9702_RS01445 and HMPREF9702_RS20905 and HMPREF9702_RS05155 and HMPREF9702_RS20885 and HMPREF9702_RS28210 and HMPREF9702_RS06755 and HMPREF9702_RS01910 and HMPREF9702_RS09165 and HMPREF9702_RS02805 and HMPREF9702_RS09130 and HMPREF9702_RS02120 and HMPREF9702_RS02005 and HMPREF9702_RS09355 and HMPREF9702_RS26510 and HMPREF9702_RS02105 and HMPREF9702_RS20925 and HMPREF9702_RS02690 and HMPREF9702_RS01280 and HMPREF9702_RS22425 and HMPREF9702_RS06750 and (HMPREF9702_RS06765 or HMPREF9702_RS28110) and HMPREF9702_RS20920 and unknown gene and HMPREF9702_RS20910 and HMPREF9702_RS10905 and HMPREF9702_RS19610 and HMPREF9702_RS09360 and HMPREF9702_RS09140 and (HMPREF9702_RS20915 or HMPREF9702_RS20330) and HMPREF9702_RS09100 and HMPREF9702_RS04225 and HMPREF9702_RS08875 and HMPREF9702_RS09095 and HMPREF9702_RS28165 and HMPREF9702_RS20935 and HMPREF9702_RS09135 and HMPREF9702_RS28205 and HMPREF9702_RS09170 and (HMPREF9702_RS06740 or HMPREF9702_RS25340) and HMPREF9702_RS16750 and HMPREF9702_RS02000 and HMPREF9702_RS09105 and HMPREF9702_RS02790 and HMPREF9702_RS03010 and unknown gene and HMPREF9702_RS08870 and HMPREF9702_RS01285 and HMPREF9702_RS22200 and HMPREF9702_RS27020 and HMPREF9702_RS02800 and HMPREF9702_RS14490 and HMPREF9702_RS09110 and HMPREF9702_RS16480 and HMPREF9702_RS04420 and HMPREF9702_RS20890 and HMPREF9702_RS09145 and (WP_016453874.1 or HMPREF9702_RS11315) and (HMPREF9702_RS11330 or HMPREF9702_RS28090) and HMPREF9702_RS17385 and HMPREF9702_RS08865 and HMPREF9702_RS09115 and HMPREF9702_RS20930 and HMPREF9702_RS09350 and HMPREF9702_RS20875 and HMPREF9702_RS20945 and HMPREF9702_RS16260 and HMPREF9702_RS20950

4. RNA transcription
   => RNA transcription  (cytosol)
   Genes: HMPREF9702_RS06905 and HMPREF9702_RS08855 and HMPREF9702_RS08860 and HMPREF9702_RS20880 and HMPREF9702_RS16485 and unknown genes and HMPREF9702_RS02115 and HMPREF9702_RS25585 and (HMPREF9702_RS03710 or WP_016447584.1) and HMPREF9702_RS02625 and unknown gene and HMPREF9702_RS19770

Boundary reactions, cytosol, leaves the system: 4-Hydroxy-benzyl alcohol; 5-deoxyribose; 5-Methylthio-D-ribose; S-Adenosyl-4-methylthio-2-oxobutanoate; Sodium; Biotin; 5-Deoxyadenosine; KDO(2)-lipid IV(A) with laurate; [ThiS protein].

Boundary reactions, extracellular space, both ways: 2-Hydroxyphenylacetate; (3,4-dihydroxyphenyl)acetate; 3-Hydroxyphenylacetate; 4-Aminobutanoate; 4-hydroxyphenylacetate; 5-Fluorouracil; 7-Aminoclonazepam; chenodeoxycholate; L-cysteate(1-); Acetate; Acetaldehyde; N-acetyl-D-glucosamine; Adenosylcobalamin; 2-Oxoglutarate; D-alanine; L-alanine; L-alanyl-L-aspartate; L-alanyl-L-glutamine; L-alanyl-L-glutamate; L-alanylglycine; L-alanyl-L-histidine; L-alanyl-L-leucine; L-alanyl-L-threonine; Allantoin; 7-Amino Nitrozepam; L-arabinose; Arbutin; arsenite; arsenate; L-aspartate; (R)-3-hydroxybutyrate; Biotin; Butyrate; butanesulfonate; benzoate; Benzamide; calcium(2+); Cob(I)alamin; Cob(II)alamin; Cadmium; L-cysteinylglycine; Chloramphenicol; Choline; Cholate; Citrate; Chloride; Carbon dioxide; Co2+; cytosine; Cu2+; Clonazepam; deoxycholic acid; glycochenodeoxycholate; 5,6-Dihydro-5-fluorouracil; 1,4-Dihydroxy-2-naphthoyl-CoA; 2-deoxy-D-ribose; ethanesulfonate; Ethanol; 5-Fluorocytosine; Fe2+; Fe3+; Ferrichrome; D-Fructose; Fumarate; D-Galactonate; galactitol; D-Glucosamine; glycocholate; D-glucose; D-gluconate; L-glutamine; L-glutamate; Glycine; Glycyl-L-asparagine; Glycyl-L-aspartate; glycine betaine; Glycerol 3-phosphate; Gly-Cys; Glycyl-L-glutamine; Glycyl-L-glutamate; Glycylleucine; Glycyl-L-methionine; Glycylphenylalanine; Glycylproline; Glycyl-L-tyrosine; proton; Water; hexanesulfonate; Hg2+; L-histidine; Hypoxanthine; L-isoleucine; Indole; Isethionic acid; Isobutyrate, 2-Methylpropanoate; Isovalerate, 3-Methylbutanoate; potassium; D-lactate; L-lactate; L-leucine; L-lysine; L-malate; Maltose; D-Mannose; D-Methionine; L-methionine; L-methionyl-L-alanine; L-methionine-R-sulfoxide; L-Methionine Sulfoxide; magnesium; Mn2+; D-Mannitol; 3-(n-Morpholino)Propanesulfonic Acid; Menaquinone 8; methanesulfonate; Sodium; Nicotinate; Nitrosochloramphenicol; Ammonium; Nitrite; Nitrate; Nitrazepam, Benzalin, Neozepam; O2; octadecanoate (n-C18:0); oxalate(2-); phenylacetate; Lead; L-phenylalanine; Protoheme; keto-phenylpyruvate; hydrogenphosphate; Pimelate; (R)-Pantothenate; Propionate; Diphosphate; L-proline; Pyruvate; R406; R788 (Fostamatinib); D-ribose; Salicin; D-glucitol; D-serine; L-serine; sulfate; Succinate; Sucrose; sulfoacetate; Taurine; taurocholate.

Boundary reactions, extracellular space, both ways: taurochenodeoxycholate; Taurodeoxycholic acid; Thiamin; Trehalose; L-tryptophan; thiosulfate(2-); tetradecanoate (n-C14:0); L-tyrosine; uracil; Urea; L-valine; Xanthine; Zinc.

Boundary reactions, cytosol, both ways: Produced biomass; Sulfur; Thiocarboxy-[ThiS protein].

Subsystem: Exchange/demand reaction